AGORA2 Flavonifractor plautii ERR1022446: Butanoate metabolism
Organism: Flavonifractor plautii ERR1022446
14 reactions and 23 genes.

1. acetoin dehydrogenase complex (ACTNDH), EC 2.3.1.190
   (R)-Acetoin + Coenzyme A + Nicotinamide adenine dinucleotide <=> Acetaldehyde + Acetyl-CoA + proton + Nicotinamide adenine dinucleotide - reduced  (cytosol)
   Genes: ERR1022446.contigs.RAST.CDS.2216 and (ERR1022446.contigs.RAST.CDS.2217 or ERR1022446.contigs.RAST.CDS.1509) and unknown genes

2. Acetyl-CoA:acetoacetyl-CoA transferase, reversible (ACACCTr), EC 2.8.3.8
   Acetoacetyl-CoA + Acetate <=> Acetoacetate + Acetyl-CoA  (cytosol)
   Genes: (ERR1022446.contigs.RAST.CDS.2888 or ERR1022446.contigs.RAST.CDS.911 or ERR1022446.contigs.RAST.CDS.900 or ERR1022446.contigs.RAST.CDS.1104) and unknown gene

3. butyrate---acetoacetate CoA-transferase (BCOAACT), EC 2.8.3.9
   Acetoacetate + Butanoyl-CoA <=> Acetoacetyl-CoA + Butyrate  (cytosol)
   Genes: ERR1022446.contigs.RAST.CDS.3050 or ERR1022446.contigs.RAST.CDS.3049

4. acetoacetyl-CoA reductase reversible (PHPB2i)
   Acetoacetyl-CoA + proton + Nicotinamide adenine dinucleotide phosphate - reduced => (S)-3-hydroxybutanoyl-CoA(4-) + Nicotinamide adenine dinucleotide phosphate  (cytosol)
   Genes: ERR1022446.contigs.RAST.CDS.1522 or ERR1022446.contigs.RAST.CDS.236 or ERR1022446.contigs.RAST.CDS.386 or ERR1022446.contigs.RAST.CDS.2961 or ERR1022446.contigs.RAST.CDS.1144

5. (S)-3-Hydroxybutanoyl-coa[c] 3-epimerase (3HBCOAE), EC 5.1.2.3
   (S)-3-hydroxybutanoyl-CoA(4-) <=> (R)-3-hydroxybutanoyl-CoA(4-)  (cytosol)

6. Butyrate kinase, reversible (BUTKr), EC 2.7.2.7
   ATP + Butyrate <=> ADP + Butanoyl phosphate  (cytosol)
   Genes: ERR1022446.contigs.RAST.CDS.3005 or ERR1022446.contigs.RAST.CDS.1520 or ERR1022446.contigs.RAST.CDS.2726

7. Phosphate butyryltransferase (EC 2.3.1.19) (PBUTT)
   Butanoyl-CoA + hydrogenphosphate <=> Butanoyl phosphate + Coenzyme A  (cytosol)
   Genes: ERR1022446.contigs.RAST.CDS.2725 or ERR1022446.contigs.RAST.CDS.1519

8. acetyl-CoA: 4-hydroxybutanoate CoA transferase (ACCOAT), EC 2.8.3.-
   4-Hydroxybutanoate + Acetyl-CoA <=> 4-Hydroxybutyryl-CoA + Acetate  (cytosol)
   Genes: ERR1022446.contigs.RAST.CDS.2429

9. 3-hydroxybutyryl-CoA dehydratase (3HBCD), EC 4.2.1.55
   4-Hydroxybutyryl-CoA <=> 3-Butenoyl-CoA + Water  (cytosol)
   Genes: ERR1022446.contigs.RAST.CDS.2433

10. Vinylacetyl-CoA delta3-delta2-isomerase (3BTCOAI), EC 5.3.3.3
   3-Butenoyl-CoA <=> crotonoyl-CoA(4-)  (cytosol)
   Genes: ERR1022446.contigs.RAST.CDS.2433

11. acyl-CoA dehydrogenase (butanoyl-CoA) (ACOAD1i)
   crotonoyl-CoA(4-) + proton + Nicotinamide adenine dinucleotide - reduced => Butanoyl-CoA + Nicotinamide adenine dinucleotide  (cytosol)
   Genes: ERR1022446.contigs.RAST.CDS.4287 or ERR1022446.contigs.RAST.CDS.385

12. Butyryl-CoA:acetate CoA-transferase (BTCOAACCOAT), EC 2.8.3.8
   Acetate + Butanoyl-CoA => Acetyl-CoA + Butyrate  (cytosol)

13. Conversion of crotonoyl-CoA to butyryl-CoA by Bcd-Etf complex (BTCOADH)
   crotonoyl-CoA(4-) + Oxidized ferredoxin + 2 proton + 2 Nicotinamide adenine dinucleotide - reduced <=> Butanoyl-CoA + Reduced ferredoxin + 2 Nicotinamide adenine dinucleotide  (cytosol)

14. Ferredoxin:NAD oxidoreductase, generating a proton motive force (FDNADOX_H), EC 1.18.1.3
   Reduced ferredoxin [cytosol] + Nicotinamide adenine dinucleotide [cytosol] <=> Oxidized ferredoxin [cytosol] + proton [extracellular space] + Nicotinamide adenine dinucleotide - reduced [cytosol]